GMP biosynthesis in Thermochromatium tepidum ATCC 43061

Class: Purine metabolism. Proteins placed by automatic annotation (unreviewed entries).

Sub-pathway: GMP from XMP (L-Gln route)
Step 1 of 1: GMP synthase (glutamine-hydrolyzing) (EC 6.3.5.2). Genes: guaA (E6P07_03450, A0A6I6DZH0)
  XMP + L-glutamine + ATP + H2O = GMP + L-glutamate + AMP + diphosphate + 2 H(+) [RHEA:11680]
